A pathway in Sus scrofa.

Interactions:
- Fe³⁺ => Fe²⁺ (catalysed by CYBRD1; Rhea 30404)
- Fe²⁺ -> Fe²⁺ [intestinal epithelial cell] (catalysed by SLC11A2; linked disease: Anemia, hypochromic microcytic, with iron overload 1; Rhea 29581)
- Fe²⁺ [intestinal epithelial cell] => Fe³⁺ [intestinal epithelial cell] (catalysed by FTH1 [intestinal epithelial cell]; linked disease: Hemochromatosis type 5; Rhea 11149)
- Fe²⁺ [intestinal epithelial cell] -> Fe²⁺ [intestinal epithelial cell]
- Fe³⁺ [intestinal epithelial cell] => Fe²⁺ [intestinal epithelial cell] (Rhea 11150)
- Fe²⁺ [intestinal epithelial cell] -> Fe²⁺ (catalysed by SLC40A1 [intestinal epithelial cell]; linked disease: Hemochromatosis type 4; Rhea 28487)
- Fe²⁺ => Fe³⁺ (catalysed by HEPH [intestinal epithelial cell]; Rhea 11149)
- FTL [intestinal epithelial cell] -> Hyperferritinemia -cataract syndrome (dashed line)
- FTL [intestinal epithelial cell] -> L-ferritin deficiency (dashed line)
- FTL [intestinal epithelial cell] -> Neurodegeneration with brain iron accumulation 3 (dashed line)
- SLC40A1 [intestinal epithelial cell] -> SLC40A1 [vesicle] (catalysed by HAMP; linked disease: Hereditary hemochromatosis (type 2b))
- TF binds TF:2xFe³⁺ complex (bound by Fe³⁺; linked disease: Atransferrinemia; Reactome R-HSA-917888.2)
- TF:2xFe³⁺ complex binds TF:TFRC:2xFe³⁺ complex (bound by TFRC; Reactome R-HSA-917987.1)
- TF:TFRC:2xFe³⁺ complex -> TF:2xFe³⁺ complex (linked disease: Immunodeficiency 46; Reactome R-HSA-917807.2)
- TF:2xFe³⁺ complex modifies TF:TFRC complex (catalysed by Low pH [endosome]; this step modifies Fe³⁺ [endosome]; this step modifies Fe³⁺ [endosome]; Reactome R-HSA-917835.1)
- TF:TFRC complex modifies TFRC (this step modifies TF)
- HFE is required for HAMP (linked disease: Hereditary hemochromatosis (type 1))
- TFR2 is required for HAMP (linked disease: Hereditary hemochromatosis (type 3))
- HJV [most cell types, including enterocyte precursor cells] is required for HAMP (linked disease: Hereditary hemochromatosis (type 2a))
- ? -> Neonatal hemochromatosis (dashed line)
- Fe³⁺ [endosome] => Fe²⁺ [endosome] (catalysed by STEAP3 [endosome]; linked disease: Anemia, hypochromic microcytic, with iron overload 2; Reactome R-HSA-917811.1)
- Fe²⁺ [endosome] -> Fe²⁺ [most cell types, including enterocyte precursor cells] (catalysed by SLC11A2 [endosome])
- Fe²⁺ [most cell types, including enterocyte precursor cells] -> Fe²⁺ (catalysed by SLC40A1 [most cell types, including enterocyte precursor cells]; Rhea 28487)
- Fe²⁺ => Fe³⁺ (catalysed by CP; linked disease: Hereditary hypoceruloplasminemia, Cerebellar ataxia, Systemic hemosiderosis, due to aceruloplasminemia; Rhea 11149)
- ? -> Pulmonary hemosiderosis (dashed line)
- BCS1L -> GRACILE syndrome (dashed line)
- BCS1L -> [Mitochondrial complex III assembly]
- UQCRFS1 -> [Mitochondrial complex III assembly]
- UQCRFS1 -> Mitochondrial complex III deficiency, nuclear type 10 (dashed line)
- (R)-pantothenate => (R)-4'- phosphopantothenate + Neurodegeneration with brain iron accumulation 1 (catalysed by PANK2; Rhea 16374; Phosphorylation; PMID 22221393)
- (R)-4'- phosphopantothenate -> [Neurodegeneration with brain iron accumulation (NBIA)]

Also drawn, without a connecting line: TFRC [endosome]

Genes and proteins (17): STEAP3, TFR2, CP, FTL, HJV, HAMP, HFE, SLC11A2, TF, TFRC, SLC40A1, HEPH, CYBRD1, FTH1, BCS1L, PANK2, UQCRFS1

Metabolites: Fe³⁺, Fe²⁺, (R)-4'- phosphopantothenate, (R)-pantothenate

This is the pathway: Iron metabolism disorders
Organism: Sus scrofa. WikiPathways WP5172.
This pathway was inferred from Homo sapiens pathway WP5172.gpml (WP5172_r140355) with a 100.0% conversion rate.
Classified as: hemochromatosis type 1; iron metabolism disease; aceruloplasminemia; inherited metabolic disorder; hemochromatosis type 3; hemochromatosis type 2B; atransferrinemia; hemochromatosis type 2A; iron uptake pathway; inborn error of metal metabolism pathway; mitochondrial complex III deficiency; pulmonary hemosiderosis; immunodeficiency 46; hemochromatosis type 5; regulatory pathway; hemochromatosis type 4; neurodegeneration with brain iron accumulation; inborn error of metabolism pathway; altered iron homeostasis pathway; native cell; hypochromic microcytic anemia; GRACILE syndrome; hyperferritinemia-cataract syndrome; iron homeostasis pathway; hemosiderosis; neurodegeneration with brain iron accumulation 3; enterocyte

This pathway was inspired by Figure 40.1 of Chapter 40 (ed. 4) of the book of Blau (ISBN 3642403360 (978-3642403361)).

Intestinal iron is reduced by an cytochrome b reductase 1 (CYBRD1) and transported into intestinal cells by the divalent metal transporter SLC11A2 (or DMT1). Inside cells, iron is stored as ferritin (FT). On the basolateral side, iron leaves the epithelium via a basolateral transporter, SLC40A1 (or IREG1), followed by oxidation through the action of hephaestin (Heph), a membrane-bound ceruloplasmin-like multicopper ferroxidase. Iron-loaded transferrin (Fe2-Tf) binds to the transferrin receptor (TfRC) on the surface of cells. The receptor-transferrin complex, localized in clathrin-coated pits (TTTT), is invaginated and forms endosomes. These specialized endosomes acquire a low internal pH due to the action of a proton pump (not shown). This leads to the dissociation of the iron from transferrin. Iron can be converted into its ferrous form by the metalloreductase STEAP3 and then leave the endosomes via SLC11A2. Apo-transferrin and transferrin receptors recycle to the plasma membrane for reuse. This iron uptake mechanism is found in most cell types, including enterocyte precursor cells. Excess iron can leave at least some cell types via SLC40A1 and can be converted to its ferric form by ceruloplasmin (CP), a non-membrane multicopper ferroxidase. Hereditary hemochromatosis results from mutations in HFE. HFE forms a heterodimer with β2-microglobulin, and some mutations that lead to hemochromatosis interrupt this interaction and thus lead to excess iron accumulation. Defects in a second transferrin receptor, TfR2, have recently been implicated in type 3 hemochromatosis. Hepcidin (HAMP) modulates cellular iron export through ferroportin (SLC40A1) by internalizing it into vesicles when the iron concentration is high. HFE, TfR2 and HJV are Hepcidin regulators which are mutated in hereditary hemochromatosis.

Linked pathways: Mitochondrial complex III assembly; Neurodegeneration with brain iron accumulation (NBIA)
Diagram labels: Legend; Disease; Pathway; Metabolite; Intestine; Complex; Gene; Transferrin bound to 2 ferrous cation (Fe²⁺); Iron transport; Apical side; Storage; Vesicle; Transferrin bound to 2 ferric cation (Fe³⁺); Intestinal epithelial cell; Conversion; Blood; Necessary stimulation; Internalization of membrane-bound receptor; Basal side; Catalysis; Connection to disease; Translocation; Dissociation; Iron metabolism disorders outside of this pathway:; Associated with hepatic iron accumulation due to liver fibrosis; Endosome; Most cell types, including enterocyte precursor cells; Associated with hemosiderin accumulation in macrophages due to repeated bleeding in alveoli; Mutation results in deficiency of mitochondrial complex III important in the respiratory chain; Reduces CoA and 4′-phosphopantetheine levels
Notes on components:
- FTL: Ferritin light chain
- SLC11A2: This is called "DMT1" in the book but it is actually SLC11A2 (ENSG00000110911, coding for P49281) as mentioned in the article.
- TFRC: This is named "transferrin receptor (TfR)" in the book or TFR1 but the gene name for this protein is TFRC (ENSG00000072274, P02786).
- SLC40A1: This is called IREG1 the book but it is actually called SLC40A1 (Q9NP59) as mentioned in the article. It is also called FPN1 (ferroportin 1).
- CYBRD1: This is mentioned in the book as "an unknown ferric reductase (FR) but it is actually cytochrome b reductase 1 (CYBRD1, ENSG00000071967) as mentioned in the articles linked here.
- SLC11A2: This is called DMT1 (or NRAMP2) in the book but the correct name is SLC11A2 (ENSG00000110911).
Literature for components:
- STEAP3: PMID 28303071
- TFR2: PMID 19907144
- CP: PMID 29737252
- HJV: PMID 19907144
- HAMP: PMID 19907144
- HFE: PMID 26456104
- SLC11A2: PMID 15849611
- TFRC: PMID 26642240
- SLC40A1: PMID 28303071
- CYBRD1: PMID 17729393, 28303071
- SLC11A2: PMID 28303071
References:
- Jose Irimia-Dominguez et al. (2020) Cryo-EM structures and functional characterization of homo- and heteropolymers of human ferritin variants https://pubmed.ncbi.nlm.nih.gov/33244127/. PMID 33244127
- Jabara HH et al. (2016) A missense mutation in TFRC, encoding transferrin receptor 1, causes combined immunodeficiency. Nat Genet. PMID 26642240
- Mónica Álvarez-Córdoba et al. (2021) Down regulation of the expression of mitochondrial phosphopantetheinyl-proteins in pantothenate kinase-associated neurodegeneration: pathophysiological consequences and therapeutic perspectives https://pubmed.ncbi.nlm.nih.gov/33952316/. PMID 33952316
- Wang B et al. (2019) Does Ceruloplasmin Defend Against Neurodegenerative Diseases? Curr Neuropharmacol. PMID 29737252
- Gunshin H et al. (2005) Slc11a2 is required for intestinal iron absorption and erythropoiesis but dispensable in placenta and liver. J Clin Invest. PMID 15849611
- Wallace DF (2016) The Regulation of Iron Absorption and Homeostasis. Clin Biochem Rev. PMID 28303071
- Blau N et al. (2014) Physician's Guide to the Diagnosis, Treatment, and Follow-Up of Inherited Metabolic Diseases, Chapter 40 ISBN 978-3-642-40337-8.
- Gusic M et al. (2020) Bi-Allelic UQCRFS1 Variants Are Associated with Mitochondrial Complex III Deficiency, Cardiomyopathy, and Alopecia Totalis. Am J Hum Genet. PMID 31883641
- Sharp P et al. (2007) Molecular mechanisms involved in intestinal iron absorption. World J Gastroenterol. PMID 17729393
- Nemeth E et al. (2009) The role of hepcidin in iron metabolism. Acta Haematol. PMID 19907144
- Kilian LaFreniere et al. (2021) Idiopathic Pulmonary Hemosiderosis https://pubmed.ncbi.nlm.nih.gov/32644388/. PMID 32644388
- Leoni V et al. (2012) Metabolic consequences of mitochondrial coenzyme A deficiency in patients with PANK2 mutations. Mol Genet Metab. PMID 22221393
- Kourosh Honarmand Ebrahimi et al. (2012) The catalytic center of ferritin regulates iron storage via Fe(II)-Fe(III) displacement https://pubmed.ncbi.nlm.nih.gov/23001032/. PMID 23001032
- Barton JC et al. (2015) HFE gene: Structure, function, mutations, and associated iron abnormalities. Gene. PMID 26456104